Organism: Rattus norvegicus (translated from human by orthology)

Regulation collected from pathway and interaction resources:
1. Binding partners, no direction known: Ppp1ca [HINT, HuRI, IntAct; PMID 19389623, 32296183]

Target: A6HLE7
Identifier: A6HLE7